Glycine biosynthesis in Bremerella cremea

Class: Amino-acid biosynthesis. Proteins placed by automatic annotation (unreviewed entries).

Sub-pathway: glycine from L-serine
Step 1 of 1: glycine hydroxymethyltransferase (EC 2.1.2.1). Genes: glyA (DTL42_01010, A0A368KZT8)
  (6R)-5,10-methylene-5,6,7,8-tetrahydrofolate + glycine + H2O = (6S)-5,6,7,8-tetrahydrofolate + L-serine [RHEA:15481]
